Dimethylallyl diphosphate biosynthesis in Aspergillus ruber CBS 135680

Class: Isoprenoid biosynthesis. Proteins placed by automatic annotation (unreviewed entries).

Sub-pathway: dimethylallyl diphosphate from isopentenyl diphosphate
Step 1 of 1: isopentenyl-diphosphate Delta-isomerase (EC 5.3.3.2). Genes: EURHEDRAFT_452619 (A0A017SH95)
  isopentenyl diphosphate = dimethylallyl diphosphate [RHEA:23284]
